L-serine biosynthesis I

Organism: Physcomitrella patens
Source: MossCyc enzyme list, placed on PMN pathways by enzyme name (computationally predicted pathway/genome database)

Identifier: SERSYN-PWY
Pathway class: L-serine Biosynthesis
Linked pathways: 3-phospho-D-glycerate -> glycolysis I (from glucose 6-phosphate); L-serine -> L-tryptophan biosynthesis -> glycine biosynthesis I -> L-cysteine biosynthesis I; 3-phospho-D-glycerate -> Glycolysis
Evidence in the reference record: experimental

Summary (from the reference record of this pathway):
Serine biosynthesis in plants proceeds by two pathways, the so called phosphorylated pathway and the glycolate pathway. In the phosphorylated pathway (depicted here), serine is derived from 3-phosphoglycerate, an intermediate of glycolysis. This pathway also operates in bacteria, yeast, and animals. In the glycolate pathway, which is part of photorespiration (photorespiration), serine is derived from glycolate via glycine. The glycolate pathway dominates in the photosynthetic tissues. Most of the serine produced in this pathway continues with the photorespiration pathway and is returned to Calvin cycle via hydroxypyruvate and glycerate. The phosphorylated pathway is thought to contribute to serine biosynthesis in the dark and in non-photosynthetic tissues. Genes of the phosphorylated pathway are upregulated by high salinity, flood and cold. It indicates that the phosphorylated pathway is also important in supplying serine under environmental stresses.

Reactions in order:
1. 3-phospho-D-glycerate + NAD+ <=> H+ + 3-phosphooxypyruvate + NADH (EC 1.1.1.95; PGLYCDEHYDROG-RXN)
   enzyme: D-3-phosphoglycerate dehydrogenase, encoded by Pp3c5_20110, Pp3c11_15420, Pp3c2_27180, Pp3c16_19100, Pp3c1_7910, Pp3c7_18950, Pp3c7_19020, Pp3c7_10960
2. L-glutamate + 3-phosphooxypyruvate <=> O-phospho-L-serine + 2-oxoglutarate (EC 2.6.1.52; PSERTRANSAM-RXN)
   enzyme: 3-phosphoserine aminotransferase, encoded by Pp3c9_15390
3. O-phospho-L-serine + H2O => L-serine + phosphate (EC 3.1.3.3; RXN0-5114; location: periplasm (sensu Gram-negative Bacteria), cytosol)
   no enzyme is linked to this step in the database

Genes (9): Pp3c5_20110, Pp3c11_15420, Pp3c2_27180, Pp3c16_19100, Pp3c1_7910, Pp3c7_18950, Pp3c7_19020, Pp3c7_10960, Pp3c9_15390
